Pathway: Starch and sucrose metabolism - Methylomonas koyamae
KEGG pathway mko00500
Organism: Methylomonas koyamae (Prokaryotes > Bacteria > other Gammaproteobacteria > Methylomonas)
The steps and any description are KEGG's general ones. This genome's genes are matched to them by orthology.
Class: Metabolism > Carbohydrate metabolism

[Glycogen biosynthesis, glucose-1P => glycogen/starch (module M00854, complete in this genome)]
1. D-Glucose 1-phosphate => UDP-glucose. UTP + D-Glucose 1-phosphate <=> Diphosphate + UDP-glucose (R00289, EC 2.7.7.9). Catalysed by UTP--glucose-1-phosphate uridylyltransferase: MKLM6_2187.
2. UDP-glucose => Amylose. Reaction R00292. No gene is listed for this step.
3. From the substrate of step 1: D-Glucose 1-phosphate => ADP-glucose. ATP + D-Glucose 1-phosphate <=> Diphosphate + ADP-glucose (R00948, EC 2.7.7.27). Catalysed by glucose-1-phosphate adenylyltransferase: MKLM6_0790, MKLM6_2803.
4. ADP-glucose => Amylose. ADP-glucose + Amylose <=> ADP + Amylose (R02421, EC 2.4.1.21). Catalysed by starch synthase: MKLM6_0788.
5. Amylose <=> Starch (R02110, EC 2.4.1.18). Catalysed by 1,4-alpha-glucan branching enzyme: MKLM6_0789; 1,4-alpha-glucan branching enzyme: MKLM6_0804.

[Glycogen degradation, glycogen => glucose-6P (module M00855, partly present)]
1. Starch => D-Glucose 1-phosphate. Starch + Orthophosphate <=> Amylose + D-Glucose 1-phosphate (R02111, EC 2.4.1.1). Catalysed by glycogen phosphorylase: MKLM6_2966; 4-alpha-glucanotransferase: MKLM6_0792.
2. D-Glucose 1-phosphate <=> D-Glucose 6-phosphate (R08639, EC 5.4.2.2). Catalysed by phosphoglucomutase: MKLM6_4213; phosphomannomutase / phosphoglucomutase: MKLM6_0637.

[Further reactions]
Starch => Maltodextrin. Starch + n H2O <=> (n+1) Maltodextrin (R11261, EC 3.2.1.68). Catalysed by isoamylase: MKLM6_0802.
D-Glucose 1-phosphate => CDP-glucose. CTP + D-Glucose 1-phosphate <=> Diphosphate + CDP-glucose (R00956, EC 2.7.7.33). Catalysed by glucose-1-phosphate cytidylyltransferase: MKLM6_3121.
D-Glucose => D-Glucose 6-phosphate. ATP + D-Glucose <=> ADP + D-Glucose 6-phosphate (R00299, EC 2.7.1.2). Catalysed by glucokinase: MKLM6_3713.
D-Glucose 6-phosphate <=> D-Fructose 6-phosphate (R00771, EC 5.3.1.9). Catalysed by glucose-6-phosphate isomerase: MKLM6_3868.
Cellobiose => D-Glucose. Cellobiose + H2O <=> 2 D-Glucose (R00306, EC 3.2.1.21). Catalysed by beta-glucosidase: MKLM6_2249.
Cellodextrin => Cellobiose + D-Glucose. Cellodextrin + (n-2) H2O <=> (n-2) D-Glucose + Cellobiose (R02887, EC 3.2.1.21). Catalysed by beta-glucosidase: MKLM6_2249.
Maltose 6'-phosphate => Maltose. Maltose 6'-phosphate + H2O <=> Maltose + Orthophosphate (R10486, EC 3.1.3.90). Catalysed by maltose 6'-phosphate phosphatase: MKLM6_0805, MKLM6_2811.
Maltose => D-Glucose + Amylose. Amylose + n D-Glucose <=> n Maltose (R05196, EC 2.4.1.25). Catalysed by 4-alpha-glucanotransferase: MKLM6_0792.
D-Fructose => D-Fructose 6-phosphate. ATP + D-Fructose <=> ADP + D-Fructose 6-phosphate (R00760, EC 2.7.1.4). Catalysed by fructokinase: MKLM6_3057.
beta-D-Glucoside => D-Glucose. beta-D-Glucoside + H2O <=> D-Glucose + ROH (R03527, EC 3.2.1.21). Catalysed by beta-glucosidase: MKLM6_2249.

[Modules complete in this genome]
Glycogen biosynthesis, glucose-1P => glycogen/starch (M00854)
